A KEGG organism pathway
Organism: Oenanthe melanoleuca (Eastern black-eared wheatear) (Eukaryotes > Animals > Birds > Passeriformes)
Projected from a reference pathway through KEGG orthologs, so not all of it need apply to this organism.

Interactions and regulation (reference wiring, genes placed by orthology)
* LAMC3 group (LAMC3, LAMB4, LAMA1, LAMA2, LAMA3, LAMA5, LAMA4, LAMB1, LAMB2, LAMB3, LAMC1, LAMC2, 130258448 [LAMB2]) activates the complex of ITGB1 + ITGA3.
* VCAM1 activates the complex of ITGA9 + ITGB1.
* FN1 activates ITGB1.
* FN1 activates the complex of ITGAV + ITGB1.
* COL1A2 group (COL1A2, COL2A1, COL4A5, COL4A6, COL4A3, COL4A2, COL4A1, COL4A4, COL6A3, COL6A2, COL6A1, COL9A1, COL9A3, COL9A2) activates the complex of ITGB1 + ITGA1.
* LAMC3 group activates the complex of ITGB1 + ITGA1.
* COL1A2 group activates the complex of ITGA2 + ITGB1.
* LAMC3 group activates the complex of ITGA2 + ITGB1.
* CHAD activates the complex of ITGA2 + ITGB1.
* RELN activates the complex of ITGB1 + ITGA3.
* THBS2 group (THBS2, THBS3, COMP, THBS4, THBS1) activates the complex of ITGB1 + ITGA3.
* LAMC3 group activates the complex of ITGB1 + ITGA6.
* SPP1 activates the complex of ITGA9 + ITGB1.
* TNR/TNC/130262702 [TN] activates the complex of ITGA9 + ITGB1.
* VCAM1 activates the complex of ITGB1 + ITGA4.
* MADCAM1 activates the complex of ITGB1 + ITGA4.
* C3 activates ITGB2.
* FGA/FGB/FGG activates ITGB2.
* FN1 activates the complex of ITGA8 + ITGB1.
* VTN activates the complex of ITGA8 + ITGB1.
* TNR/TNC/130262702 [TN] activates the complex of ITGA8 + ITGB1.
* FBN1 activates ITGB1.
* SPP1 activates ITGB1.
* THBS2 group activates ITGB1.
* SPP1 activates the complex of ITGAV + ITGB1.
* VTN activates the complex of ITGAV + ITGB1.
* VTN activates the complex of ITGAV + ITGB3.
* FN1 activates the complex of ITGAV + ITGB3.
* VWF activates the complex of ITGAV + ITGB3.
* SPP1 activates the complex of ITGAV + ITGB3.
* COL1A2 group activates the complex of ITGA10 + ITGB1.
* COL1A2 group activates the complex of ITGA11 + ITGB1.
* LAMC3 group activates ITGB1.
* LAMC3 group activates the complex of ITGA6 + ITGB4.
* FN1 activates ITGA4.
* FN1 activates the complex of ITGB1 + ITGA4.
* SPP1 activates the complex of ITGB1 + ITGA4.
* THBS2 group activates the complex of ITGB1 + ITGA4.
* MADCAM1 activates ITGA4.
* VCAM1 activates ITGA4.
* C3 activates ITGB2.
* FGA/FGB/FGG activates ITGB2.
* VCAM1 activates ITGB2.
* FGA/FGB/FGG activates ITGB2.
* The complex of NPNT + FREM2/FREM1 + FRAS1 activates the complex of ITGA8 + ITGB1.
* FN1 activates the complex of ITGA2B + ITGB3.
* VWF activates the complex of ITGA2B + ITGB3.
* THBS2 group activates the complex of ITGA2B + ITGB3.
* FGA/FGB/FGG activates the complex of ITGA2B + ITGB3.
* THBS2 group activates the complex of ITGAV + ITGB3.
* VTN activates the complex of ITGAV + ITGB5.
* IBSP activates the complex of ITGAV + ITGB5.
* SPP1 activates the complex of ITGAV + ITGB5.
* 130252613 [DMP1] activates the complex of ITGAV + ITGB3.
* FGA/FGB/FGG activates the complex of ITGAV + ITGB3.
* TGFB1 activates the complex of ITGAV + ITGB5.
* SPP1 activates ITGA4.
* FN1 activates ITGB2.
* VTN activates the complex of ITGA2B + ITGB3.
* FN1 activates the complex of ITGB6 + ITGAV.
* TNR/TNC/130262702 [TN] activates the complex of ITGB6 + ITGAV.
* FN1 activates the complex of ITGB8 + ITGAV.
* TGFB1 activates the complex of ITGB6 + ITGAV.
* TGFB1 activates the complex of ITGB8 + ITGAV.
* CHAD group (LAMC3, CHAD, COL1A2, COL2A1, COL4A5, COL4A6, COL4A3, COL4A2, COL4A1, COL4A4, COL6A3, COL6A2, COL6A1, COL9A1, COL9A3, COL9A2, THBS2, THBS3, COMP, THBS4, FREM2, FREM1, FBN1, FGA, FGB, FGG, LAMB4, FN1, NPNT, LAMA1, LAMA2, TNR, TNC, IBSP, LAMA3, LAMA5, LAMA4, LAMB1, LAMB2, LAMB3, LAMC1, LAMC2, RELN, SPP1, TGFB1, THBS1, C3, VCAM1, VTN, VWF, FRAS1, MADCAM1, CDH1, 130252613 [DMP1], 130262702 [TN], 130258448 [LAMB2], 130257950 [CDH1]) activates the complex of ITGB1 group (ITGB1, ITGB2, ITGB3, ITGB4, ITGB5, ITGB6, ITGB8) + ITGA11 group (ITGA11, ITGA6, ITGA1, ITGA2, ITGA2B, ITGA3, ITGA4, ITGA9, ITGAV, ITGA10, ITGA8).
* The complex of ITGB1 group + ITGA11 group activates FLNB, TLN2/TLN1, VCL, PXN, ACTN1, FERMT2/FERMT1, the complex of PARVA/PARVB/PARVG + LIMS1/LIMS2 + ILK, PTK2 and SRC.
* PXN activates ACTB/ACTG1/130257313 [ACTB_G1].
* VCL activates ACTB/ACTG1/130257313 [ACTB_G1].
* TLN2/TLN1 activates ACTB/ACTG1/130257313 [ACTB_G1].
* FLNB activates ACTB/ACTG1/130257313 [ACTB_G1].
* The complex of PARVA/PARVB/PARVG + LIMS1/LIMS2 + ILK activates ACTB/ACTG1/130257313 [ACTB_G1] and ARHGEF6.
* ARHGEF6 activates RAC1 group (RAC1, RAC2, RAC3, 130259143 [RAC1]) and CDC42.
* CDC42 indirectly activates ACTB/ACTG1/130257313 [ACTB_G1].
* RAC1 group indirectly activates ACTB/ACTG1/130257313 [ACTB_G1].
* ACTN1 activates ACTB/ACTG1/130257313 [ACTB_G1].
* SRC activates PIK3R3 group (PIK3R3, PIK3R2, PIK3R1, PIK3CA, PIK3CB, PIK3CD).
* PIK3R3 group indirectly activates AKT3/AKT1/130262764 [AKT].
* AKT3/AKT1/130262764 [AKT] activates MTOR by phosphorylation.
* PTK2 activates PIK3R3 group.
* ILK inhibits GSK3B by phosphorylation.
* ILK activates AKT3/AKT1/130262764 [AKT] by phosphorylation.
* GSK3B inhibits CTNNB1 by phosphorylation.
* CTNNB1 indirectly activates CCND1/CCND2/CCND3.
* EGF group (EGF, VEGFD, VEGFC, HGF, IGF1, PDGFA, PDGFB, PGF, PDGFD, PDGFC, VEGFA) activates EGFR group (EGFR, ERBB2, FLT1, FLT4, IGF1R, KDR, MET, PDGFRA, PDGFRB, 130253030 [FLT1]).
* EGFR group binds NCK2.
* NCK2 binds LIMS1/LIMS2.

Genes
* PIK3CA (130256737): phosphatidylinositol 4,5-bisphosphate 3-kinase catalytic subunit alpha isoform [K00922; EC 2.7.1.153]
* PIK3CB (130256770): LOW QUALITY PROTEIN: phosphatidylinositol 4,5-bisphosphate 3-kinase catalytic subunit beta isoform [K00922; EC 2.7.1.153]
* PIK3CD (130261585): phosphatidylinositol 4,5-bisphosphate 3-kinase catalytic subunit delta isoform isoform X1 [K00922; EC 2.7.1.153]
* CTNNB1 (130249114): catenin beta 1 [K02105]
* PIK3R3 (130256118): phosphatidylinositol 3-kinase regulatory subunit gamma isoform X1 [K02649]
* PIK3R2 (130264528): phosphatidylinositol 3-kinase regulatory subunit beta [K02649]
* PIK3R1 (130265049): phosphatidylinositol 3-kinase regulatory subunit alpha isoform X1 [K02649]
* GSK3B (130254652): glycogen synthase kinase-3 beta isoform X1 [K03083; EC 2.7.11.26]
* VWF (130263831): von Willebrand factor [K03900]
* FGA (130252840): fibrinogen alpha chain [K03903]
* FGB (130252012): fibrinogen beta chain [K03904]
* FGG (130252016): fibrinogen gamma chain [K03905]
* C3 (130263027): complement C3 isoform X1 [K03990]
* EGF (130252816): epidermal growth factor [K04357]
* PDGFA (130259168): platelet-derived growth factor subunit A [K04359]
* EGFR (130248937): epidermal growth factor receptor isoform X1 [K04361; EC 2.7.10.1]
* PDGFRA (130252678): platelet-derived growth factor receptor alpha [K04363; EC 2.7.10.1]
* RAC1 (130259060): ras-related C3 botulinum toxin substrate 1 [K04392]
* 130259143: ras-related C3 botulinum toxin substrate 1 [K04392]
* CDC42 (130261836): cell division control protein 42 homolog [K04393]
* AKT3 (130250549): RAC-gamma serine/threonine-protein kinase isoform X1 [K04456; EC 2.7.11.1]
* AKT1 (130254114): RAC-alpha serine/threonine-protein kinase [K04456; EC 2.7.11.1]
* 130262764: RAC-beta serine/threonine-protein kinase-like isoform X1 [K04456; EC 2.7.11.1]
* CCND1 (130253512): G1/S-specific cyclin-D1 [K04503]
* THBS2 (130251449): thrombospondin-2 [K04659]
* THBS3 (130262692): thrombospondin-3 isoform X1 [K04659]
* COMP (130264607): cartilage oligomeric matrix protein isoform X1 [K04659]
* THBS4 (130264732): thrombospondin-4 [K04659]
* ERBB2 (130264066): receptor tyrosine-protein kinase erbB-2 [K05083; EC 2.7.10.1]
* IGF1R (130257330): insulin-like growth factor 1 receptor isoform X1 [K05087; EC 2.7.10.1]
* PDGFRB (130258544): platelet-derived growth factor receptor beta [K05089; EC 2.7.10.1]
* FLT1 (130251336): vascular endothelial growth factor receptor 1 [K05096; EC 2.7.10.1]
* 130253030: vascular endothelial growth factor receptor kdr-like [K05096; EC 2.7.10.1]
* FLT4 (130258805): vascular endothelial growth factor receptor 3 isoform X1 [K05097; EC 2.7.10.1]
* KDR (130252528): vascular endothelial growth factor receptor 2 [K05098; EC 2.7.10.1]
* MET (130266136): hepatocyte growth factor receptor isoform X1 [K05099; EC 2.7.10.1]
* VEGFA (130250973): vascular endothelial growth factor A [K05448]
* VEGFD (130249412): vascular endothelial growth factor C/D [K05449]
* VEGFC (130252914): vascular endothelial growth factor C/D [K05449]
* PDGFD (130252297): platelet derived growth factor C/D [K05450]
* PDGFC (130252585): platelet derived growth factor C/D [K05450]
* IGF1 (130248238): insulin-like growth factor 1 [K05459]
* HGF (130267089): hepatocyte growth factor [K05460]
* LAMC1 (130255994): laminin, gamma 1 [K05635]
* LAMB1 (130263354): laminin, beta 1 [K05636]
* LAMA1 (130249379): laminin, alpha 1/2 [K05637]
* LAMA2 (130251445): laminin, alpha 1/2 [K05637]
* CDH1 (130257946): cadherin-1 [K05689]
* 130257950: cadherin-1-like [K05689]
* 130257313: actin, cytoplasmic type 5 [K05692]
* ACTB (130259054): actin, cytoplasmic 1 [K05692]
* ACTG1 (130260338): actin, cytoplasmic 2 [K05692]
* ACTN1 (130253525): alpha-actinin-1 isoform X1 [K05699]
* VCL (130266848): vinculin isoform X1 [K05700]
* SRC (130261238): proto-oncogene tyrosine-protein kinase Src isoform X1 [K05704; EC 2.7.10.2]
* FN1 (130255380): LOW QUALITY PROTEIN: fibronectin [K05717]
* ITGB1 (130249171): integrin beta-1 isoform X1 [K05719]
* PTK2 (130248859): focal adhesion kinase 1 isoform X1 [K05725; EC 2.7.10.2]
* ARHGEF6 (130253258): rho guanine nucleotide exchange factor 6 isoform X1 [K05729]
* PXN (130259660): paxillin [K05760]
* COL1A2 (130249333): collagen type I alpha [K06236]
* COL4A5 (130253225): collagen type IV alpha [K06237]
* COL4A6 (130253228): collagen type IV alpha [K06237]
* COL4A3 (130256774): collagen type IV alpha [K06237]
* COL4A2 (130256982): collagen type IV alpha [K06237]
* COL4A1 (130256993): collagen type IV alpha [K06237]
* COL4A4 (130257035): collagen type IV alpha [K06237]
* COL6A3 (130255275): collagen type VI alpha [K06238]
* COL6A2 (130255304): collagen type VI alpha [K06238]
* COL6A1 (130255307): collagen type VI alpha [K06238]
* LAMA3 (130249394): laminin, alpha 3/5 [K06240]
* LAMA5 (130261532): laminin, alpha 3/5 [K06240]
* LAMA4 (130250976): laminin, alpha 4 [K06241]
* LAMB2 (130258447): laminin, beta 2 [K06243]
* 130258448: laminin, beta 2 [K06243]
* LAMB3 (130263586): laminin, beta 3 [K06244]
* LAMB4 (130263365): laminin, beta 4 [K06245]
* LAMC2 (130255996): laminin, gamma 2 [K06246]
* LAMC3 (130260180): laminin, gamma 3 [K06247]
* CHAD (130260323): chondroadherin [K06248]
* RELN (130266881): reelin [K06249; EC 3.4.21.-]
* SPP1 (130252418): osteopontin [K06250]
* VTN (130260762): vitronectin [K06251]
* TNR (130256148): tenascin [K06252]
* TNC (130260043): tenascin [K06252]
* 130262702: tenascin [K06252]
* IBSP (130252808): integrin binding sialoprotein [K06253]
* TLN2 (130257272): talin [K06271]
* TLN1 (130265627): talin [K06271]
* ILK (130248281): integrin-linked protein kinase [K06272; EC 2.7.11.1]
* PARVA (130254408): alpha-parvin isoform X1 [K06275]
* PARVB (130265696): beta-parvin [K06275]
* PARVG (130265704): gamma-parvin [K06275]
* ITGB2 (130255729): integrin beta-2 [K06464]
* ITGA2B (130264097): integrin alpha-IIb [K06476]
* ITGA1 (130265634): integrin alpha-1 [K06480]
* ITGA2 (130264751): integrin alpha-2 [K06481]
* ITGA3 (130264274): integrin alpha-3 [K06482]
* ITGA4 (130255635): integrin alpha-4 [K06483]
* ITGA6 (130255667): integrin alpha-6 isoform X1 [K06485]
* ITGAV (130255503): integrin alpha-V [K06487]
* ITGB3 (130264278): integrin beta-3 [K06493]
* ITGB4 (130260628): integrin beta-4 isoform X1 [K06525]
* VCAM1 (130256378): vascular cell adhesion protein 1 isoform X1 [K06527]
* ITGA8 (130249924): integrin alpha 8 [K06584]
* ITGA9 (130249903): integrin alpha 9 [K06585]
* ITGA10 (130263388): integrin alpha 10 [K06586]
* ITGA11 (130257493): integrin alpha 11 [K06587]
* ITGB5 (130255479): integrin beta-5 [K06588]
* ITGB6 (130255622): integrin beta 6 [K06589]
* ITGB8 (130249905): integrin beta 8 [K06591]
* MADCAM1 (130264472): mucosal vascular addressin cell adhesion molecule 1 [K06779]
* NPNT (130252730): nephronectin [K06824]
* FBN1 (130257400): fibrillin 1 [K06825]
* MTOR (130261695): serine/threonine-protein kinase mTOR isoform X1 [K07203; EC 2.7.11.1]
* RAC2 (130248449): Ras-related C3 botulinum toxin substrate 2 [K07860]
* RAC3 (130260475): Ras-related C3 botulinum toxin substrate 3 [K07861]
* COL9A1 (130251085): collagen type IX alpha [K08131]
* COL9A3 (130261451): collagen type IX alpha [K08131]
* COL9A2 (130262347): collagen type IX alpha [K08131]
* CCND2 (130266305): G1/S-specific cyclin-D2 [K10151]
* CCND3 (130263667): G1/S-specific cyclin-D3 [K10152]
* TGFB1 (130266108): transforming growth factor beta-1 [K13375]
* THBS1 (130253813): thrombospondin-1 [K16857]
* PGF (130254165): placenta growth factor [K16859]
* FERMT1 (130251488): kindlin 1 [K17082]
* FERMT2 (130254107): kindlin 2 [K17083]
* PDGFB (130248235): platelet-derived growth factor subunit B [K17386]
* COL2A1 (130265835): collagen type II alpha [K19719]
* NCK2 (130256030): cytoplasmic protein NCK2 [K19862]
* 130252613: dentin matrix acidic phosphoprotein 1 [K23328]
* LIMS1 (130251129): LIM and senescent cell antigen-like-containing domain protein 1/2 [K23354]
* LIMS2 (130256608): LIM and senescent cell antigen-like-containing domain protein 1/2 [K23354]
* FRAS1 (130252705): extracelluar matrix protein FRAS1 [K23379]
* FREM2 (130258496): FRAS1-related extracelluar matrix protein 1/2 [K23380]
* FREM1 (130264987): FRAS1-related extracelluar matrix protein 1/2 [K23380]
* FLNB (130258240): filamin-B isoform X1 [K27392]

Name of this pathway: Integrin signaling - Oenanthe melanoleuca (Eastern black-eared wheatear)
KEGG pathway oma04518
